A KEGG organism pathway
Organism: Micrococcus terreus (Prokaryotes > Bacteria > Actinomycetota > Micrococcus)
Derived from the reference map by orthology, which does not show that the pathway is active here.

[Reaction sequence 1]
1) alpha-D-Glucose => alpha-D-Glucose 6-phosphate. ATP + alpha-D-Glucose <=> ADP + alpha-D-Glucose 6-phosphate (R01786, EC 2.7.1.2). Catalysed by glucokinase: R3I42_05200. Alternatively: Polyphosphate + alpha-D-Glucose <=> Polyphosphate + alpha-D-Glucose 6-phosphate (R02189, EC 2.7.1.63). Catalysed by polyphosphate glucokinase: R3I42_05035.
2) alpha-D-Glucose 6-phosphate <=> D-Fructose 6-phosphate (R13199, EC 5.3.1.9). Catalysed by glucose-6-phosphate isomerase: R3I42_03685.
3) D-Fructose 6-phosphate => D-Fructose 1,6-bisphosphate. ATP + D-Fructose 6-phosphate <=> ADP + D-Fructose 1,6-bisphosphate (R00756, EC 2.7.1.11). Catalysed by ATP-dependent phosphofructokinase / diphosphate-dependent phosphofructokinase: R3I42_07575.
4) D-Fructose 1,6-bisphosphate <=> Glycerone phosphate + D-Glyceraldehyde 3-phosphate (R01068, EC 4.1.2.13). Catalysed by fructose-bisphosphate aldolase, class I: R3I42_12070; fructose-bisphosphate aldolase, class II: fbaA (R3I42_11940).
5) Glycerone phosphate <=> D-Glyceraldehyde 3-phosphate. D-Glyceraldehyde 3-phosphate <=> Glycerone phosphate (R01015, EC 5.3.1.1). Catalysed by triosephosphate isomerase (TIM): tpiA (R3I42_03660).
6) D-Glyceraldehyde 3-phosphate <=> 3-Phospho-D-glyceroyl phosphate. D-Glyceraldehyde 3-phosphate + Orthophosphate + NAD+ <=> 3-Phospho-D-glyceroyl phosphate + NADH + H+ (R01061, EC 1.2.1.12, 1.2.1.59). Catalysed by glyceraldehyde 3-phosphate dehydrogenase (phosphorylating): R3I42_02620, gap (R3I42_03650); glyceraldehyde-3-phosphate dehydrogenase (NAD(P)+) (phosphorylating): R3I42_12075. Alternatively: D-Glyceraldehyde 3-phosphate + Orthophosphate + NADP+ <=> 3-Phospho-D-glyceroyl phosphate + NADPH + H+ (R01063, EC 1.2.1.59). Catalysed by glyceraldehyde-3-phosphate dehydrogenase (NAD(P)+) (phosphorylating): R3I42_12075.
7) 3-Phospho-D-glyceroyl phosphate <=> 3-Phospho-D-glycerate. ATP + 3-Phospho-D-glycerate <=> ADP + 3-Phospho-D-glyceroyl phosphate (R01512, EC 2.7.2.3). Catalysed by phosphoglycerate kinase: R3I42_03655.
8) 3-Phospho-D-glycerate <=> 2-Phospho-D-glycerate. 2-Phospho-D-glycerate <=> 3-Phospho-D-glycerate (R01518, EC 5.4.2.11). Catalysed by 2,3-bisphosphoglycerate-dependent phosphoglycerate mutase: R3I42_13520.
9) 2-Phospho-D-glycerate <=> Phosphoenolpyruvate. 2-Phospho-D-glycerate <=> Phosphoenolpyruvate + H2O (R00658, EC 4.2.1.11). Catalysed by enolase 1/2/3: eno (R3I42_00210).
10) Phosphoenolpyruvate => Pyruvate. ATP + Pyruvate <=> ADP + Phosphoenolpyruvate (R00200, EC 2.7.1.40). Catalysed by pyruvate kinase: pyk (R3I42_03265).

[Reaction sequence 2]
1) Oxaloacetate => Phosphoenolpyruvate. GTP + Oxaloacetate <=> GDP + Phosphoenolpyruvate + CO2 (R00431, EC 4.1.1.32). Catalysed by phosphoenolpyruvate carboxykinase (GTP): R3I42_13345. Alternatively: ITP + Oxaloacetate <=> IDP + Phosphoenolpyruvate + CO2 (R00726, EC 4.1.1.32). Catalysed by phosphoenolpyruvate carboxykinase (GTP): R3I42_13345.
2) Phosphoenolpyruvate <=> 2-Phospho-D-glycerate. Reaction R00658 (eno), as in step 9 of reaction sequence 1.
3) 2-Phospho-D-glycerate <=> 3-Phospho-D-glycerate. Reaction R01518 (R3I42_13520), as in step 8 of reaction sequence 1.
4) 3-Phospho-D-glycerate <=> 3-Phospho-D-glyceroyl phosphate. Reaction R01512 (R3I42_03655), as in step 7 of reaction sequence 1.
5) 3-Phospho-D-glyceroyl phosphate <=> D-Glyceraldehyde 3-phosphate. Reaction R01061 (R3I42_02620, gap, R3I42_12075), as in step 6 of reaction sequence 1. Alternatively: Reaction R01063 (R3I42_12075), as in step 6 of reaction sequence 1.
6) D-Glyceraldehyde 3-phosphate <=> Glycerone phosphate. Reaction R01015 (tpiA), as in step 5 of reaction sequence 1.
7) Glycerone phosphate + D-Glyceraldehyde 3-phosphate <=> D-Fructose 1,6-bisphosphate. Reaction R01068 (R3I42_12070, fbaA), as in step 4 of reaction sequence 1.
8) D-Fructose 1,6-bisphosphate => D-Fructose 6-phosphate. D-Fructose 1,6-bisphosphate + H2O <=> D-Fructose 6-phosphate + Orthophosphate (R00762, EC 3.1.3.11). Catalysed by fructose-1,6-bisphosphatase II: glpX (R3I42_00370).

[Reaction sequence 3]
1) Pyruvate + Thiamin diphosphate => 2-(alpha-Hydroxyethyl)thiamine diphosphate. Pyruvate + Thiamin diphosphate <=> 2-(alpha-Hydroxyethyl)thiamine diphosphate + CO2 (R00014, EC 1.2.4.1). Catalysed by pyruvate dehydrogenase E1 component: aceE (R3I42_02505).
2) 2-(alpha-Hydroxyethyl)thiamine diphosphate + Enzyme N6-(lipoyl)lysine <=> [Dihydrolipoyllysine-residue acetyltransferase] S-acetyldihydrolipoyllysine + Thiamin diphosphate (R03270, EC 1.2.4.1). Catalysed by pyruvate dehydrogenase E1 component: aceE.
3) [Dihydrolipoyllysine-residue acetyltransferase] S-acetyldihydrolipoyllysine <=> Acetyl-CoA + Enzyme N6-(dihydrolipoyl)lysine. Acetyl-CoA + Enzyme N6-(dihydrolipoyl)lysine <=> CoA + [Dihydrolipoyllysine-residue acetyltransferase] S-acetyldihydrolipoyllysine (R02569, EC 2.3.1.12). Catalysed by pyruvate dehydrogenase E2 component (dihydrolipoyllysine-residue acetyltransferase): R3I42_09980, sucB (R3I42_04955).
- Alternative to steps 1-3: Pyruvate => Acetyl-CoA. Pyruvate + CoA + NAD+ <=> Acetyl-CoA + CO2 + NADH + H+ (R00209, EC 1.2.1.104). Catalysed by pyruvate dehydrogenase E1 component: aceE; dihydrolipoyl dehydrogenase: lpdA (R3I42_04950); pyruvate dehydrogenase E2 component (dihydrolipoyllysine-residue acetyltransferase): R3I42_09980, sucB.
4) Enzyme N6-(dihydrolipoyl)lysine <=> Enzyme N6-(lipoyl)lysine. Enzyme N6-(dihydrolipoyl)lysine + NAD+ <=> Enzyme N6-(lipoyl)lysine + NADH + H+ (R07618, EC 1.8.1.4). Catalysed by dihydrolipoyl dehydrogenase: lpdA.

[Further reactions]
- alpha-D-Glucose <=> beta-D-Glucose (R01602, EC 5.1.3.3). Catalysed by aldose 1-epimerase: R3I42_00250.
- beta-D-Glucose => beta-D-Glucose 6-phosphate. ATP + beta-D-Glucose <=> ADP + beta-D-Glucose 6-phosphate (R01600, EC 2.7.1.2). Catalysed by glucokinase: R3I42_05200.
- beta-D-Glucose => beta-D-Glucose 6-phosphate. Polyphosphate + beta-D-Glucose <=> Polyphosphate + beta-D-Glucose 6-phosphate (R02187, EC 2.7.1.63). Catalysed by polyphosphate glucokinase: R3I42_05035.
- alpha-D-Glucose 6-phosphate <=> beta-D-Glucose 6-phosphate (R02739, EC 5.3.1.9). Catalysed by glucose-6-phosphate isomerase: R3I42_03685.
- alpha-D-Glucose 6-phosphate <=> beta-D-Fructose 6-phosphate (R02740, EC 5.3.1.9). Catalysed by glucose-6-phosphate isomerase: R3I42_03685.
- D-Fructose 6-phosphate <=> D-Fructose 1,6-bisphosphate. Diphosphate + D-Fructose 6-phosphate <=> Orthophosphate + D-Fructose 1,6-bisphosphate (R00764, EC 2.7.1.90). Catalysed by ATP-dependent phosphofructokinase / diphosphate-dependent phosphofructokinase: R3I42_07575.
- Acetate => Acetyl-CoA. ATP + Acetate + CoA <=> AMP + Diphosphate + Acetyl-CoA (R00235, EC 6.2.1.1). Catalysed by acetyl-CoA synthetase: acs (R3I42_12365), R3I42_01275, R3I42_08250.
- Acetaldehyde <=> Acetate. Acetaldehyde + NAD+ + H2O <=> Acetate + NADH + H+ (R00710, EC 1.2.1.3). Catalysed by aldehyde dehydrogenase (NAD+): R3I42_11350.
- Acetaldehyde <=> Acetate. Acetaldehyde + NADP+ + H2O <=> Acetate + NADPH + H+ (R00711, EC 1.2.1.-). Catalysed by aldehyde dehydrogenase: adh (R3I42_10275).
- (S)-Lactate <=> Pyruvate. (S)-Lactate + NAD+ <=> Pyruvate + NADH + H+ (R00703, EC 1.1.1.27). Catalysed by L-lactate dehydrogenase: R3I42_10310.
- Ethanol <=> Acetaldehyde. Ethanol + NAD+ <=> Acetaldehyde + NADH + H+ (R00754, EC 1.1.1.1). Catalysed by alcohol dehydrogenase, propanol-preferring: adhP (R3I42_10270), R3I42_10755, R3I42_13815, R3I42_08960.
- D-Glucose 1-phosphate <=> alpha-D-Glucose 6-phosphate (R00959, EC 5.4.2.2). Catalysed by phosphoglucomutase: pgm (R3I42_11360).

This pathway is Glycolysis / Gluconeogenesis - Micrococcus terreus.
KEGG pathway mteu00010
Class: Metabolism > Carbohydrate metabolism

[Modules complete in this genome]
- Glycolysis, core module involving three-carbon compounds (M00002)
- Gluconeogenesis, oxaloacetate => fructose-6P (M00003)
- Glycolysis (Embden-Meyerhof pathway), glucose => pyruvate (M00001)
- Pyruvate oxidation, pyruvate => acetyl-CoA (M00307)
